A KEGG organism pathway
Organism: Gadus morhua (Atlantic cod) (Eukaryotes > Animals > Fishes > other Teleostei)
The steps and any description are KEGG's general ones. This genome's genes are matched to them by orthology.

[Interactions and regulation (reference wiring, genes placed by orthology)]
L-Leucine inhibits sesn2.
sesn2 inhibits mios group (mios, seh1l, wdr24, wdr59, 115556722 [SEC13], 115556723 [SEC13]).
mios group inhibits depdc5/nprl2/nprl3.
depdc5/nprl2/nprl3 inhibits rraga.
rraga binds rragca.
L-Arginine inhibits castor1.
castor1 inhibits mios group.
castor1 binds castor2.
slc7a5/115545505 [SLC7A5] binds slc3a2a/115544336 [SLC3A2].
AMP activates prkaa1/prkaa2.
prkaa1/prkaa2 activates the complex of tsc1b/tsc1a/tsc2 + tbc1d7 by phosphorylation.
prkaa1/prkaa2 inhibits mtor by phosphorylation.
The complex of tsc1b/tsc1a/tsc2 + tbc1d7 inhibits rhebl1.
rhebl1 activates mtor.
mtor binds mlst8, telo2, rptor and tti1.
mtor activates grb10b/115535365 [GRB10], lpin2/115557131 [LPIN]/115558484 [LPIN] and rps6kb1b/115539995 [RPS6KB] by phosphorylation.
mtor inhibits ulk1b/ulk1a/ulk2 and 115542755 [EIF4EBP1]/115545382 [EIF4EBP1] by phosphorylation.
telo2 binds tti1.
115542755 [EIF4EBP1]/115545382 [EIF4EBP1] inhibits eif4e2rs1 group (eif4e2rs1, eif4e2, eif4ea, eif4e1c).
rps6kb1b/115539995 [RPS6KB] activates eif4ba and rps6 by phosphorylation.
The complex of stk11 + strada/stradb + cab39l1 activates prkaa1/prkaa2 by phosphorylation.
slc38a9 activates lamtor1 group (lamtor1, lamtor2, lamtor3, lamtor4, lamtor5).
lamtor1 group activates the complex of rraga + rragca.
The complex of rraga + rragca activates mtor.
atp6v1ab group (atp6v1ab, atp6v1b2a, atp6v1c2, atp6v1c1a, atp6v1d, atp6v1f, atp6v1g1, atp6v1h, 115547679 [ATPeV1A], 115535650 [ATPeV1C]) activates lamtor1 group.
fnip1 binds flcn.
The complex of flcn + fnip1 activates the complex of rraga + rragca.
skp2 inhibits rraga by ubiquitination.
wnt1 group (wnt1, wnt4, wnt4b, wnt6b, wnt7bb, wnt9b, wnt9a, wnt10a, wnt10b, wnt11, wnt16, 115547082 [WNT5]) activates the complex of fzd7b group (fzd7b, fzd1, fzd2, fzd3a, fzd4, fzd8a, fzd6, fzd10, fzd9b, 115561726 [FZD1_7], 115559049 [FZD3], 115538696 [FZD5_8], 115548773 [FZD5_8]) + lrp6/lrp5.
tnfa activates tnfrsf1a.
tnfrsf1a activates ikbkb.
ikbkb inhibits the complex of tsc1b/tsc1a/tsc2 + tbc1d7 by phosphorylation.
fzd7b group binds lrp6/lrp5.
gsk3ba/115535690 [GSK3B] activates the complex of tsc1b/tsc1a/tsc2 + tbc1d7 by phosphorylation.
ddit4/115559817 [DDIT4] activates the complex of tsc1b/tsc1a/tsc2 + tbc1d7.
deptor/si:dkeyp-97e7.9 inhibits mtor.
ptenb/115559894 [PTEN] inhibits Phosphatidylinositol-3,4,5-trisphosphate by phosphorylation.
Phosphatidylinositol-3,4,5-trisphosphate activates pdpk1b.
pdpk1b activates akt3b/akt3a/115546645 [AKT] by phosphorylation.
akt3b/akt3a/115546645 [AKT] activates 115559953 [IKBKA].
akt3b/akt3a/115546645 [AKT] inhibits akt1s1 and the complex of tsc1b/tsc1a/tsc2 + tbc1d7 by phosphorylation.
akt1s1 inhibits rptor and mtor.
115559953 [IKBKA] activates mtor by phosphorylation.
mtor binds rictor/115532167 [RICTOR].
mtor activates rhoab group (rhoab, 115553663 [RHOA], 115555749 [RHOA], 115557462 [RHOA]), prkcab group (prkcab, prkcb, prkcg, 115540371 [PRKCB]) and sgk1/si:ch211-195b13.1 by phosphorylation.
rictor/115532167 [RICTOR] binds mapkap1 and prr5a/prr5l/115542616 [PRR5].
igf1/115541525 [IGF1] activates igf1ra/insrb.
igf1ra/insrb activates grb2b.
grb2b activates sos1/sos2.
sos1/sos2 activates kras/115550554 [HRAS]/zgc:55558.
kras/115550554 [HRAS]/zgc:55558 activates braf/raf1a.
braf/raf1a activates map2k1/map2k2b/map2k2a by phosphorylation.
map2k1/map2k2b/map2k2a activates mapk3/mapk1 by phosphorylation.
mapk3/mapk1 activates rps6ka3b group (rps6ka3b, rps6ka1, rps6kal, rps6ka2) by phosphorylation.
mapk3/mapk1 inhibits the complex of tsc1b/tsc1a/tsc2 + tbc1d7 by phosphorylation.
rps6ka3b group inhibits the complex of tsc1b/tsc1a/tsc2 + tbc1d7 by phosphorylation.
grb10b/115535365 [GRB10] inhibits igf1ra/insrb.
pik3cd group (pik3cd, pik3ca, pik3cb, pik3r1, pik3r2, pik3r3b, zgc:158659, 115548750 [PIK3CA_B_D], 115545002 [PIK3R1_2_3], 115548342 [PIK3R1_2_3]) activates Phosphatidylinositol-3,4,5-trisphosphate.
pik3cd group activates mtor by phosphorylation.

[Genes]
wnt4 (115550486): wingless-type MMTV integration site family, member 4 [K00408]
wnt4b (115553972): wingless-type MMTV integration site family, member 4 [K00408]
115547082: wingless-type MMTV integration site family, member 5 [K00444]
wnt6b (115533647): wingless-type MMTV integration site family, member 6 [K00445]
wnt7bb (115551273): protein Wnt-7b isoform X1 [K00572]
zgc:158659 (115529887): phosphatidylinositol 4,5-bisphosphate 3-kinase catalytic subunit alpha isoform-like [K00922; EC 2.7.1.153]
115548750: phosphatidylinositol 4,5-bisphosphate 3-kinase catalytic subunit alpha isoform [K00922; EC 2.7.1.153]
pik3cd (115554025): (RefSeq) phosphatidylinositol 4,5-bisphosphate 3-kinase catalytic subunit delta isoform isoform X1 [K00922; EC 2.7.1.153]
pik3ca (115555323): phosphatidylinositol 4,5-bisphosphate 3-kinase catalytic subunit alpha isoform-like [K00922; EC 2.7.1.153]
pik3cb (115561012): (RefSeq) phosphatidylinositol 4,5-bisphosphate 3-kinase catalytic subunit beta isoform [K00922; EC 2.7.1.153]
wnt9b (115529346): wingless-type MMTV integration site family, member 9 [K01064]
wnt9a (115548426): wingless-type MMTV integration site family, member 9 [K01064]
ptenb (115531604): phosphatidylinositol-3,4,5-trisphosphate 3-phosphatase and dual-specificity protein phosphatase PTEN [K01110; EC 3.1.3.16, 3.1.3.48, 3.1.3.67]
115559894: phosphatidylinositol-3,4,5-trisphosphate 3-phosphatase and dual-specificity protein phosphatase PTEN [K01110; EC 3.1.3.16, 3.1.3.48, 3.1.3.67]
wnt10a (115533692): wingless-type MMTV integration site family, member 10 [K01357]
wnt10b (115545351): wingless-type MMTV integration site family, member 10 [K01357]
wnt11 (115547808): wingless-type MMTV integration site family, member 11 [K01384]
wnt16 (115542467): wingless-type MMTV integration site family, member 16 [K01558]
atp6v1h (115549516): V-type H+-transporting ATPase subunit H [K02144]
atp6v1ab (115537082): V-type H+-transporting ATPase subunit A [K02145; EC 7.1.2.2]
115547679: V-type H+-transporting ATPase subunit A [K02145; EC 7.1.2.2]
atp6v1b2a (115559841): V-type H+-transporting ATPase subunit B [K02147]
115535650: V-type H+-transporting ATPase subunit C [K02148]
atp6v1c2 (115543918): V-type H+-transporting ATPase subunit C [K02148]
atp6v1c1a (115553760): V-type H+-transporting ATPase subunit C [K02148]
atp6v1d (115533972): V-type H+-transporting ATPase subunit D [K02149]
atp6v1f (115542710): V-type H+-transporting ATPase subunit F [K02151]
atp6v1g1 (115532326): V-type H+-transporting ATPase subunit G [K02152]
fzd2 (115534308): (RefSeq) frizzled-2 [K02235]
fzd3a (115533928): (RefSeq) frizzled-3 isoform X1 [K02329]
115559049: frizzled-3-like [K02329]
fzd4 (115561514): (RefSeq) frizzled-4 [K02354]
fzd8a (115537501): (RefSeq) frizzled-8 [K02375]
115538696: frizzled-5-like [K02375]
115548773: frizzled-8-like [K02375]
fzd6 (115553659): (RefSeq) frizzled-6 [K02376]
fzd7b (115546820): (RefSeq) frizzled-7 [K02432]
fzd1 (115554323): frizzled-1-like [K02432]
115561726: frizzled-7-A-like [K02432]
pik3r1 (115541593): phosphatidylinositol 3-kinase regulatory subunit alpha-like isoform X1 [K02649]
115545002: phosphatidylinositol 3-kinase regulatory subunit alpha-like [K02649]
115548342: phosphatidylinositol 3-kinase regulatory subunit gamma-like [K02649]
pik3r2 (115549493): phosphatidylinositol 3-kinase regulatory subunit gamma-like [K02649]
pik3r3b (115555451): phosphatidylinositol 3-kinase regulatory subunit gamma isoform X1 [K02649]
prkcab (115530685): protein kinase C alpha type isoform X1 [K02677; EC 2.7.11.13]
115550554: GTPase HRas [K02833]
fzd10 (115545059): (RefSeq) frizzled-10 [K02842]
fzd9b (115561780): (RefSeq) frizzled-9 [K02842]
rps6 (115541127): small subunit ribosomal protein S6e [K02991]
lrp6 (115541413): (RefSeq) low-density lipoprotein receptor-related protein 6 [K03068]
lrp5 (115551009): (RefSeq) low-density lipoprotein receptor-related protein 5 [K03068]
gsk3ba (115532859): glycogen synthase kinase 3 beta [K03083; EC 2.7.11.26]
115535690: glycogen synthase kinase 3 beta [K03083; EC 2.7.11.26]
sos1 (115539926): son of sevenless [K03099]
sos2 (115544053): son of sevenless [K03099]
tnfa (115536248): tumor necrosis factor superfamily, member 2 [K03156]
tnfrsf1a (115554715): tumor necrosis factor receptor superfamily member 1A [K03158]
wnt1 (115551779): wingless-type MMTV integration site family, member 1 [K03209]
eif4ba (115556838): (RefSeq) eukaryotic translation initiation factor 4B isoform X1 [K03258]
eif4e2rs1 (115529754): eukaryotic translation initiation factor 4E type 2-like isoform X1 [K03259]
eif4e2 (115548845): (RefSeq) eukaryotic translation initiation factor 4E type 2 [K03259]
eif4ea (115552327): eukaryotic translation initiation factor 4E-1A-like isoform X1 [K03259]
eif4e1c (115559718): eukaryotic translation initiation factor 4E-like [K03259]
skp2 (115541586): F-box and leucine-rich repeat protein 1 (S-phase kinase-associated protein 2) [K03875]
grb2b (115560427): (RefSeq) growth factor receptor-bound protein 2 [K04364]
braf (115541424): B-Raf proto-oncogene serine/threonine-protein kinase [K04365; EC 2.7.11.1]
raf1a (115544785): RAF proto-oncogene serine/threonine-protein kinase [K04366; EC 2.7.11.1]
map2k1 (115551194): mitogen-activated protein kinase kinase 1 [K04368; EC 2.7.12.2]
map2k2b (115549448): dual specificity mitogen-activated protein kinase kinase 2-like [K04369; EC 2.7.12.2]
map2k2a (115556150): dual specificity mitogen-activated protein kinase kinase 2 [K04369; EC 2.7.12.2]
lamtor3 (115543570): ragulator complex protein LAMTOR3 [K04370]
lamtor3 (115547787): ragulator complex protein LAMTOR3 [K04370]
mapk3 (115532252): mitogen-activated protein kinase 1/3 [K04371; EC 2.7.11.24]
mapk1 (115546060): mitogen-activated protein kinase 1/3 [K04371; EC 2.7.11.24]
rps6ka3b (115537617): ribosomal protein S6 kinase alpha-3 isoform X1 [K04373; EC 2.7.11.1]
rps6ka1 (115543516): ribosomal protein S6 kinase alpha-1 isoform X1 [K04373; EC 2.7.11.1]
rps6kal (115552339): ribosomal protein S6 kinase alpha-6 isoform X1 [K04373; EC 2.7.11.1]
rps6ka2 (115559079): ribosomal protein S6 kinase alpha-2-like isoform X1 [K04373; EC 2.7.11.1]
akt3b (115540668): RAC-gamma serine/threonine-protein kinase-like [K04456; EC 2.7.11.1]
115546645: RAC-beta serine/threonine-protein kinase-like [K04456; EC 2.7.11.1]
akt3a (115560480): RAC-gamma serine/threonine-protein kinase [K04456; EC 2.7.11.1]
115559953: inhibitor of nuclear factor kappa-B kinase subunit alpha-like isoform X1 [K04467; EC 2.7.11.10]
rhoab (115531057): transforming protein RhoA-like [K04513]
115553663: rho-related GTP-binding protein RhoA-D [K04513]
115555749: rho-related GTP-binding protein RhoA-C [K04513]
115557462: rho-related GTP-binding protein RhoA-B [K04513]
insrb (115555652): insulin receptor-like [K04527; EC 2.7.10.1]
115539995: ribosomal protein S6 kinase beta-2-like isoform X1 [K04688; EC 2.7.11.1]
rps6kb1b (115560622): ribosomal protein S6 kinase beta-1-like [K04688; EC 2.7.11.1]
igf1ra (115550548): insulin-like growth factor 1 receptor [K05087; EC 2.7.10.1]
igf1 (115541483): insulin-like growth factor 1 [K05459]
115541525: insulin-like growth factor 1 [K05459]
pdpk1b (115531384): (RefSeq) 3-phosphoinositide-dependent protein kinase 1 [K06276; EC 2.7.11.1]
slc3a2a (115529417): solute carrier family 3, member 2 [K06519]
115544336: solute carrier family 3, member 2 [K06519]
prkaa1 (115542134): (RefSeq) 5'-AMP-activated protein kinase catalytic subunit alpha-1 [K07198; EC 2.7.11.31]
prkaa2 (115555616): (RefSeq) 5'-AMP-activated protein kinase catalytic subunit alpha-2 [K07198; EC 2.7.11.31]
mtor (115541007): (RefSeq) serine\/threonine-protein kinase mTOR [K07203; EC 2.7.11.1]
rptor (115541052): (RefSeq) regulatory-associated protein of mTOR isoform X1 [K07204]
115542755: eukaryotic translation initiation factor 4E-binding protein 2-like [K07205]
115545382: eukaryotic translation initiation factor 4E-binding protein 1-like [K07205]
tsc1b (115532093): hamartin-like [K07206]
tsc1a (115545400): hamartin-like isoform X1 [K07206]
tsc2 (115540188): tuberous sclerosis 2 [K07207]
rhebl1 (115557574): GTPase RhebL1 [K07208]
ikbkb (115545655): inhibitor of nuclear factor kappa-B kinase subunit beta [K07209; EC 2.7.11.10]
stk11 (115549446): serine/threonine-protein kinase 11 [K07298; EC 2.7.11.1]
zgc:55558 (115529769): GTPase HRas-like [K07827]
kras (115551446): (RefSeq) GTPase KRas isoform X1 [K07827]
mlst8 (115530802): (RefSeq) target of rapamycin complex subunit LST8 [K08266]
115532167: rapamycin-insensitive companion of mTOR-like isoform X1 [K08267]
rictor (115553531): (RefSeq) rapamycin-insensitive companion of mTOR isoform X1 [K08267]
ulk2 (115528824): serine\/threonine-protein kinase ULK2-like [K08269; EC 2.7.11.1]
ddit4 (115530923): DNA-damage-inducible transcript 4 [K08270]
115559817: DNA-damage-inducible transcript 4 [K08270]
strada (115537041): STE20-related kinase adapter protein alpha [K08271]
cab39l1 (115552894): calcium-binding protein 39-like [K08272]
flcn (115553951): folliculin [K09594]
telo2 (115531345): telomere length regulation protein [K11137]
sgk1 (115534631): serum/glucocorticoid-regulated kinase 1 [K13302; EC 2.7.11.1]
si:ch211-195b13.1 (115535349): serum/glucocorticoid-regulated kinase 1 [K13302; EC 2.7.11.1]
115545505: solute carrier family 7 (L-type amino acid transporter), member 5 [K13780]
slc7a5 (115551346): solute carrier family 7 (L-type amino acid transporter), member 5 [K13780]
115556722: protein SEC13 homolog [K14004]
115556723: protein SEC13 homolog [K14004]
seh1l (115553676): (RefSeq) nucleoporin SEH1 [K14299]
slc38a9 (115558674): solute carrier family 38 (sodium-coupled neutral amino acid transporter), member 9 [K14995]
lpin2 (115537107): phosphatidate phosphatase LPIN2 [K15728; EC 3.1.3.4]
115557131: phosphatidate phosphatase LPIN2-like isoform X1 [K15728; EC 3.1.3.4]
115558484: phosphatidate phosphatase LPIN1-like isoform X1 [K15728; EC 3.1.3.4]
akt1s1 (115556793): (RefSeq) proline-rich AKT1 substrate 1 [K16184]
rraga (115547312): Ras-related GTP-binding protein A/B [K16185]
rragca (115545562): ras-related GTP-binding protein C-like [K16186]
lamtor5 (115546873): ragulator complex protein LAMTOR5 [K16344]
stradb (115543076): STE20-related kinase adapter protein beta [K17532]
115540371: classical protein kinase C beta type [K19662; EC 2.7.11.13]
prkcb (115559555): classical protein kinase C beta type [K19662; EC 2.7.11.13]
prkcg (115554156): classical protein kinase C gamma type [K19663; EC 2.7.11.13]
115535365: growth factor receptor-bound protein 10-like isoform X1 [K20064]
grb10b (115553651): growth factor receptor-bound protein 10-like isoform X1 [K20064]
sesn2 (115536374): sestrin 2 [K20394]
tbc1d7 (115555676): TBC1 domain family member 7 [K20396]
lamtor1 (115560638): ragulator complex protein LAMTOR1 [K20397]
lamtor2 (115553508): ragulator complex protein LAMTOR2 [K20398]
lamtor4 (115542711): ragulator complex protein LAMTOR4 [K20399]
fnip1 (115547567): folliculin-interacting protein 1 [K20400]
deptor (115553908): (RefSeq) DEP domain-containing mTOR-interacting protein [K20402]
si:dkeyp-97e7.9 (115556691): DEP domain-containing mTOR-interacting protein-like isoform X1 [K20402]
tti1 (115550679): TELO2-interacting protein 1 [K20403]
depdc5 (115549216): (RefSeq) GATOR complex protein DEPDC5 isoform X1 [K20404]
nprl2 (115557011): (RefSeq) GATOR complex protein NPRL2 [K20405]
nprl3 (115560814): (RefSeq) GATOR complex protein NPRL3 isoform X1 [K20406]
mios (115553256): (RefSeq) GATOR complex protein MIOS [K20407]
wdr24 (115531517): (RefSeq) GATOR complex protein WDR24 [K20408]
wdr59 (115558315): (RefSeq) GATOR complex protein WDR59 isoform X1 [K20409]
mapkap1 (115542140): (RefSeq) target of rapamycin complex 2 subunit MAPKAP1 [K20410]
115542616: proline-rich protein 5-like isoform X1 [K20411]
prr5a (115551035): proline-rich protein 5-like isoform X1 [K20411]
prr5l (115551097): (RefSeq) proline-rich protein 5-like isoform X1 [K20411]
ulk1b (115541864): serine\/threonine-protein kinase ULK1-like isoform X1 [K21357; EC 2.7.11.1]
ulk1a (115545055): serine\/threonine-protein kinase ULK1-like isoform X1 [K21357; EC 2.7.11.1]
castor1 (115544944): cytosolic arginine sensor for mTORC1 subunit 1 [K23080]
castor2 (115546844): cytosolic arginine sensor for mTORC1 subunit 2 [K23081]

The pathway described above: mTOR signaling pathway - Gadus morhua (Atlantic cod)
KEGG pathway gmh04150
Class: Environmental Information Processing > Signal transduction
